Path2Models BMID000000141317: Synthesis and degradation of ketone bodies
Organism: Cenarchaeum symbiosum (strain A)
2 reactions and 2 genes.
The model assigns no subsystems; reactions are grouped by the KEGG pathway of their KEGG reaction, so a group may be only a fragment of its pathway. Arrows are two-way because the pipeline did not curate directions.

reaction | equation | compartment | EC | gene rule | PMID
acetyl-CoA:acetoacetyl-CoA C-acetyltransferase (thioester-hydrolysing, carboxymethyl-forming) | H(+) + CoA + (3S)-3-hydroxy-3-methylglutaryl-CoA(5-) <-> acetoacetyl-CoA(4-) + H2O + acetyl-CoA(4-) | intracellular | 2.3.3.10, 4.1.3.5 | CENSYa_0977 | -
Acetyl-CoA:acetyl-CoA C-acetyltransferase | CoA + acetoacetyl-CoA(4-) <-> 2 acetyl-CoA(4-) | intracellular | 2.3.1.16, 2.3.1.9 | CENSYa_1780 | -

Genes: CENSYa_1780, CENSYa_0977